Glycogen biosynthesis in Rhizopus delemar RA 99-880

Class: Glycan biosynthesis. Proteins placed by automatic annotation (unreviewed entries).

Member: glycogen(starch) synthase (EC 2.4.1.11). Genes: RO3G_10063 (I1CA73), RO3G_13112 (I1CIX1), RO3G_15178 (I1CPT7)
  [(1->4)-alpha-D-glucosyl](n) + UDP-alpha-D-glucose = [(1->4)-alpha-D-glucosyl](n+1) + UDP + H(+) [RHEA:18549]
Other members. Genes: RO3G_13160 (I1CJ19), RO3G_13871 (I1CL30)
